A KEGG organism pathway
Organism: Macaca thibetana thibetana (Pere David's macaque) (Eukaryotes > Animals > Mammals > Primates)
Derived from the reference map by orthology, which does not show that the pathway is active here.

Interactions and regulation (reference wiring, genes placed by orthology)
- ATM activates CHEK2 and TP53 by phosphorylation.
- CHEK2 activates TP53 by phosphorylation.
- TP53 activates MDM2.
- TP53 induces expression of CDKN1A, SFN, RPRM, GADD45G/GADD45A/GADD45B, GTSE1, FAS, PIDD1, TNFRSF10A/TNFRSF10B, BAX, PMAIP1, TP53I3/EI24/126959168 [EI24], SHISA5, PERP, ZMAT3, SIAH1/126946833 [SIAH1], IGFBP3, SERPINE1, ADGRB1, CD82, THBS1, SERPINB5, DDB2, RRM2/RRM2B, SESN3/SESN1/SESN2, PTEN, TSC2, STEAP3, MDM2, COP1, RCHY1, CCNG1/CCNG2, PPM1D, TP73, SIVA1, AIFM2 and ZNF385A.
- SFN inhibits the complex of CDK1/126957565 [CDK1] + CCNB1/CCNB2.
- CDKN1A inhibits the complex of CDK4/CDK6 + CCND1/CCND2/CCND3 and the complex of CDK2 + CCNE1/CCNE2.
- GADD45G/GADD45A/GADD45B inhibits the complex of CDK1/126957565 [CDK1] + CCNB1/CCNB2.
- TNFRSF10A/TNFRSF10B acts indirectly on CASP8.
- CASP8 activates CASP3.
- SIVA1 inhibits BCL2L1 and BCL2.
- BCL2 inhibits BAX.
- BCL2L1 inhibits BAX.
- SIAH1/126946833 [SIAH1] acts indirectly on 126932751 [CYC] group (126932751 [CYC], 126936610 [CYC], 126937973 [CYC], 126941401 [CYC], 126942126 [CYC], 126944405 [CYC], 126947125 [CYC], 126949081 [CYC], 126951393 [CYC], 126952962 [CYC], 126961774 [CYC]).
- 126932751 [CYC] group activates CASP9.
- CASP9 activates CASP3.
- IGFBP3 inhibits IGF1.
- ATR activates CHEK1 and TP53 by phosphorylation.
- CHEK1 activates TP53 by phosphorylation.
- 126937619 [CDKN2A] inhibits MDM2.
- BBC3 induces expression of TP53 and TP53AIP1.
- TP53AIP1 acts indirectly on 126932751 [CYC] group.
- BID acts indirectly on 126932751 [CYC] group.
- APAF1 activates CASP9.
- MDM4 activates MDM2.
- MDM4 inhibits TP53.
- PPP1R13L inhibits TP53.

Genes
- CASP9 (126929188): LOW QUALITY PROTEIN: caspase-9 [K04399; EC 3.4.22.62]
- BID (126929772): BH3 interacting domain death agonist [K04726]
- CDK4 (126930400): cyclin-dependent kinase 4 [K02089; EC 2.7.11.22]
- ZNF385A (126931122): zinc finger protein 385A [K26543]
- CDK2 (126931216): cyclin-dependent kinase 2 isoform X1 [K02206; EC 2.7.11.22]
- APAF1 (126931282): apoptotic protease-activating factor [K02084]
- MDM2 (126931704): E3 ubiquitin-protein ligase Mdm2 isoform X1 [K06643; EC 2.3.2.27]
- CCND2 (126931745): G1/S-specific cyclin-D2 [K10151]
- IGF1 (126931779): insulin-like growth factor I isoform X1 [K05459]
- CASP8 (126932110): caspase-8 isoform X1 [K04398; EC 3.4.22.61]
- 126932751: cytochrome c [K08738]
- RPRM (126932841): reprimo, TP53-dependent G2 arrest mediator candidate [K10128]
- STEAP3 (126933146): metalloreductase STEAP3 [K10142; EC 1.16.1.-]
- TP53I3 (126933660): NADPH:quinone reductase [K10133; EC 1.6.5.5]
- RRM2 (126933789): ribonucleoside-diphosphate reductase subunit M2 [K10808; EC 1.17.4.1]
- CHEK1 (126934853): serine/threonine-protein kinase CHEK1 [K02216; EC 2.7.11.1]
- EI24 (126934864): etoposide-induced 2.4 mRNA [K10134]
- TP53AIP1 (126934989): p53-regulated apoptosis-inducing protein 1 [K13773]
- CD82 (126935760): CD82 antigen isoform X1 [K06509]
- PIDD1 (126935881): leucine-rich repeats and death domain-containing protein [K10130]
- SESN3 (126935897): sestrin 1/3 [K10141]
- CCND1 (126935963): G1/S-specific cyclin-D1 [K04503]
- ATM (126936196): serine-protein kinase ATM isoform X1 [K04728; EC 2.7.11.1]
- DDB2 (126936385): DNA damage-binding protein 2 [K10140]
- 126936610: cytochrome c [K08738]
- GADD45G (126937334): growth arrest and DNA damage-inducible protein GADD45 gamma [K04402]
- 126937619: cyclin-dependent kinase inhibitor 2A [K06621]
- 126937973: cytochrome c [K08738]
- MDM4 (126938960): protein Mdm4 [K10127]
- PPM1D (126939332): protein phosphatase 1D [K10147; EC 3.1.3.16]
- GADD45A (126939469): growth arrest and DNA damage-inducible protein GADD45 alpha [K04402]
- TP53 (126939707): cellular tumor antigen p53 isoform X1 [K04451]
- COP1 (126940929): E3 ubiquitin-protein ligase RFWD2 [K10143; EC 2.3.2.27]
- BCL2 (126941201): apoptosis regulator Bcl-2 [K02161]
- 126941401: cytochrome c [K08738]
- PMAIP1 (126941403): phorbol-12-myristate-13-acetate-induced protein 1 [K10131]
- SERPINB5 (126941479): serpin B5 [K10139]
- 126942126: cytochrome c [K08738]
- GADD45B (126942832): growth arrest and DNA damage-inducible protein GADD45 beta [K04402]
- PPP1R13L (126943417): RelA-associated inhibitor [K27356]
- BBC3 (126943534): Bcl-2-binding component 3 [K10132]
- BAX (126943600): apoptosis regulator BAX isoform X1 [K02159]
- CCNE1 (126943618): G1/S-specific cyclin-E1 [K06626]
- 126944405: cytochrome c [K08738]
- TSC2 (126944570): tuberin isoform X1 [K07207]
- SIAH1 (126944927): E3 ubiquitin-protein ligase SIAH1 [K04506; EC 2.3.2.27]
- 126946833: E3 ubiquitin-protein ligase SIAH1 [K04506; EC 2.3.2.27]
- 126947125: cytochrome c [K08738]
- ATR (126947465): serine/threonine-protein kinase ATR [K06640; EC 2.7.11.1]
- ZMAT3 (126947563): zinc finger, matrin type 3 [K10137]
- SHISA5 (126948728): protein shisa-5 [K10135]
- 126949081: cytochrome c [K08738]
- IGFBP3 (126950174): insulin-like growth factor-binding protein 3 [K10138]
- SERPINE1 (126950371): plasminogen activator inhibitor 1 [K03982]
- GORAB (126950467): RAB6-interacting golgin isoform X1 [K19748]
- CDK6 (126951304): cyclin-dependent kinase 6 [K02091; EC 2.7.11.22]
- 126951393: cytochrome c [K08738]
- PERP (126952611): TP53 apoptosis effector [K10136]
- CDKN1A (126952813): cyclin-dependent kinase inhibitor 1A [K06625]
- 126952962: cytochrome c [K08738]
- SESN1 (126953628): sestrin 1/3 [K10141]
- CCND3 (126953804): G1/S-specific cyclin-D3 [K10152]
- CASP3 (126954341): caspase-3 [K02187; EC 3.4.22.56]
- CCNG2 (126954867): cyclin G2 [K10146]
- RCHY1 (126954906): RING finger and CHY zinc finger domain-containing protein 1 [K10144; EC 2.3.2.27]
- CCNG1 (126955944): cyclin G1 [K10145]
- CCNB1 (126956539): G2/mitotic-specific cyclin-B1 [K05868]
- SESN2 (126957499): sestrin 2 [K20394]
- 126957565: cyclin-dependent kinase 1-like [K02087; EC 2.7.11.22, 2.7.11.23]
- THBS1 (126957930): thrombospondin-1 [K16857]
- SFN (126958038): stratifin [K06644]
- CCNB2 (126958476): G2/mitotic-specific cyclin-B2 [K21770]
- 126959168: etoposide-induced 2.4 mRNA [K10134]
- SIVA1 (126959430): apoptosis regulatory protein Siva [K22744]
- CCNE2 (126960826): G1/S-specific cyclin-E2 isoform X1 [K06626]
- RRM2B (126960886): ribonucleoside-diphosphate reductase subunit M2 [K10808; EC 1.17.4.1]
- ADGRB1 (126961043): adhesion G protein-coupled receptor B1 [K04596]
- TNFRSF10A (126961267): tumor necrosis factor receptor superfamily member 10A isoform X1 [K04722]
- TNFRSF10B (126961271): tumor necrosis factor receptor superfamily member 10B isoform X1 [K04722]
- 126961774: cytochrome c [K08738]
- CDK1 (126962154): cyclin-dependent kinase 1 [K02087; EC 2.7.11.22, 2.7.11.23]
- AIFM2 (126962515): apoptosis-inducing factor 2 [K22745]
- TP73 (126962888): tumor protein p73 [K10148]
- FAS (126963192): tumor necrosis factor receptor superfamily member 6 isoform X1 [K04390]
- PTEN (126963336): phosphatidylinositol 3,4,5-trisphosphate 3-phosphatase and dual-specificity protein phosphatase PTEN isoform X1 [K01110; EC 3.1.3.16, 3.1.3.48, 3.1.3.67]
- GTSE1 (126963578): G-2 and S-phase expressed protein 1 [K10129]
- CHEK2 (126963968): serine/threonine-protein kinase CHEK2 [K06641; EC 2.7.11.1]
- BCL2L1 (126964283): bcl-2-like protein 1 isoform X1 [K04570]

Name of this pathway: p53 signaling pathway - Macaca thibetana thibetana (Pere David's macaque)
KEGG pathway mthb04115
Class: Cellular Processes > Cell growth and death

p53 activation is induced by a number of stress signals, including DNA damage, oxidative stress and activated oncogenes. The p53 protein is employed as a transcriptional activator of p53-regulated genes. This results in three major outputs; cell cycle arrest, cellular senescence or apoptosis. Other p53-regulated gene functions communicate with adjacent cells, repair the damaged DNA or set up positive and negative feedback loops that enhance or attenuate the functions of the p53 protein and integrate these stress responses with other signal transduction pathways.

Related pathways
- Cell cycle; Apoptosis; Cellular senescence
